# Cellular respiration > oxidative phosphorylation > NADH dehydrogenase complex > non-core modules > alpha subcomplex > component NDUFA2

Organism: Oryza sativa Kitaake
Source: MapMan bin assignment (PLAZA 5.0)

Genes assigned to this bin (1):
- OsKitaake04g072800

Identifier: 2.4.1.4.1.2
Parent bin: Cellular respiration > oxidative phosphorylation > NADH dehydrogenase complex > non-core modules > alpha subcomplex
